A KEGG organism pathway
Organism: Pseudoxanthomonas suwonensis 11-1 (Prokaryotes > Bacteria > other Gammaproteobacteria > Pseudoxanthomonas)
Genes are placed on KEGG's reference pathway by orthology. The organism may not use every step.

Genes:
Psesu_0037: Ku protein [K10979]
Psesu_1418: DNA ligase D [K01971; EC 6.5.1.1]

Name of this pathway: Non-homologous end-joining - Pseudoxanthomonas suwonensis 11-1
KEGG pathway psu03450
Class: Genetic Information Processing > Replication and repair

Nonhomologous end joining (NHEJ) eliminates DNA double-strand breaks (DSBs) by direct ligation. NHEJ involves binding of the KU heterodimer to double-stranded DNA ends, recruitment of DNA-PKcs (MRX complex in yeast), processing of ends, and recruitment of the DNA ligase IV (LIG4)-XRCC4 complex, which brings about ligation. A recent study shows that bacteria accomplish NHEJ using just two proteins (Ku and DNA ligase), whereas eukaryotes require many factors. NHEJ repairs DSBs at all stages of the cell cycle, bringing about the ligation of two DNA DSBs without the need for sequence homology, and so is error-prone.
